Regulon: Seita.3G278500 targets
Species: Setaria italica
Database: PlantRegMap
Method: promoter scan with the factor's binding motif, no further support

Genes with the motif in their promoter (1503):
Seita.1G000700, Seita.1G006400, Seita.1G007700, Seita.1G009500, Seita.1G010200, Seita.1G012000, Seita.1G020400, Seita.1G021100, Seita.1G021200, Seita.1G022500, Seita.1G023700, Seita.1G025300, Seita.1G026100, Seita.1G026800, Seita.1G032000, Seita.1G035000, Seita.1G038100, Seita.1G040000, Seita.1G043100, Seita.1G043800, Seita.1G044200, Seita.1G044600, Seita.1G049100, Seita.1G049600, Seita.1G050500,
Seita.1G051100, Seita.1G052300, Seita.1G052400, Seita.1G056000, Seita.1G058400, Seita.1G061700, Seita.1G061900, Seita.1G068600, Seita.1G071600, Seita.1G074200, Seita.1G074600, Seita.1G076300, Seita.1G077500, Seita.1G081600, Seita.1G081900, Seita.1G083000, Seita.1G083500, Seita.1G086000, Seita.1G086700, Seita.1G089000, Seita.1G089100, Seita.1G089600, Seita.1G089700, Seita.1G089800, Seita.1G093600,
Seita.1G096200, Seita.1G097900, Seita.1G098000, Seita.1G100400, Seita.1G100800, Seita.1G101200, Seita.1G101400, Seita.1G101700, Seita.1G102500, Seita.1G102900, Seita.1G105700, Seita.1G111700, Seita.1G113600, Seita.1G113700, Seita.1G116700, Seita.1G123800, Seita.1G124100, Seita.1G126500, Seita.1G131000, Seita.1G133700, Seita.1G135900, Seita.1G137800, Seita.1G138600, Seita.1G150900, Seita.1G153400,
Seita.1G155000, Seita.1G158200, Seita.1G158300, Seita.1G159100, Seita.1G160200, Seita.1G167000, Seita.1G167500, Seita.1G169900, Seita.1G171400, Seita.1G172000, Seita.1G172900, Seita.1G175000, Seita.1G175700, Seita.1G178700, Seita.1G179400, Seita.1G180100, Seita.1G181400, Seita.1G184200, Seita.1G184300, Seita.1G186500, Seita.1G187400, Seita.1G190500, Seita.1G191500, Seita.1G192900, Seita.1G193000,
Seita.1G195400, Seita.1G197500, Seita.1G199600, Seita.1G203000, Seita.1G204400, Seita.1G207500, Seita.1G209700, Seita.1G210600, Seita.1G214900, Seita.1G217800, Seita.1G218500, Seita.1G219200, Seita.1G220900, Seita.1G221900, Seita.1G222200, Seita.1G223800, Seita.1G225400, Seita.1G226300, Seita.1G228700, Seita.1G232800, Seita.1G236800, Seita.1G239800, Seita.1G240000, Seita.1G243100, Seita.1G248500,
Seita.1G249100, Seita.1G250800, Seita.1G258100, Seita.1G259300, Seita.1G260300, Seita.1G261100, Seita.1G268800, Seita.1G269100, Seita.1G269500, Seita.1G270500, Seita.1G272400, Seita.1G273600, Seita.1G279100, Seita.1G286000, Seita.1G286200, Seita.1G289500, Seita.1G292500, Seita.1G296000, Seita.1G299300, Seita.1G304500, Seita.1G305200, Seita.1G307100, Seita.1G307700, Seita.1G308700, Seita.1G312600,
Seita.1G323300, Seita.1G328600, Seita.1G329100, Seita.1G329400, Seita.1G329600, Seita.1G330500, Seita.1G331700, Seita.1G332400, Seita.1G333900, Seita.1G336400, Seita.1G339100, Seita.1G343400, Seita.1G343500, Seita.1G344100, Seita.1G345700, Seita.1G348100, Seita.1G348300, Seita.1G348400, Seita.1G350700, Seita.1G350800, Seita.1G355600, Seita.1G363900, Seita.1G365400, Seita.1G374600, Seita.1G376200,
Seita.2G002900, Seita.2G004100, Seita.2G005200, Seita.2G009300, Seita.2G009400, Seita.2G011600, Seita.2G014100, Seita.2G014400, Seita.2G015700, Seita.2G015900, Seita.2G017600, Seita.2G028400, Seita.2G031500, Seita.2G032900, Seita.2G034300, Seita.2G037200, Seita.2G039400, Seita.2G042300, Seita.2G045100, Seita.2G045900, Seita.2G047000, Seita.2G047400, Seita.2G052100, Seita.2G060900, Seita.2G063200,
Seita.2G064400, Seita.2G065500, Seita.2G066400, Seita.2G070800, Seita.2G072200, Seita.2G074300, Seita.2G079100, Seita.2G080000, Seita.2G080300, Seita.2G087600, Seita.2G088800, Seita.2G089000, Seita.2G089800, Seita.2G093100, Seita.2G094100, Seita.2G095300, Seita.2G099900, Seita.2G101200, Seita.2G107700, Seita.2G109800, Seita.2G112000, Seita.2G118200, Seita.2G121300, Seita.2G122000, Seita.2G122100,
Seita.2G127300, Seita.2G127900, Seita.2G128000, Seita.2G133200, Seita.2G133400, Seita.2G133800, Seita.2G135000, Seita.2G138400, Seita.2G140900, Seita.2G143200, Seita.2G148300, Seita.2G149800, Seita.2G152500, Seita.2G155000, Seita.2G160100, Seita.2G161300, Seita.2G166700, Seita.2G167700, Seita.2G171800, Seita.2G173800, Seita.2G178000, Seita.2G182500, Seita.2G188100, Seita.2G190800, Seita.2G190900,
Seita.2G194300, Seita.2G195300, Seita.2G196500, Seita.2G198300, Seita.2G199400, Seita.2G200600, Seita.2G203400, Seita.2G203700, Seita.2G206500, Seita.2G215400, Seita.2G218500, Seita.2G218600, Seita.2G224400, Seita.2G225800, Seita.2G231400, Seita.2G233500, Seita.2G236000, Seita.2G239800, Seita.2G241600, Seita.2G246200, Seita.2G247000, Seita.2G247100, Seita.2G250300, Seita.2G256900, Seita.2G258600,
Seita.2G259200, Seita.2G260300, Seita.2G270300, Seita.2G273800, Seita.2G275300, Seita.2G275700, Seita.2G277200, Seita.2G277800, Seita.2G278900, Seita.2G279300, Seita.2G279400, Seita.2G286500, Seita.2G286600, Seita.2G287000, Seita.2G288300, Seita.2G290100, Seita.2G290300, Seita.2G290600, Seita.2G295700, Seita.2G299800, Seita.2G300200, Seita.2G300300, Seita.2G300400, Seita.2G301600, Seita.2G303200,
Seita.2G306500, Seita.2G306700, Seita.2G307000, Seita.2G312600, Seita.2G314500, Seita.2G315800, Seita.2G319000, Seita.2G320800, Seita.2G321500, Seita.2G324000, Seita.2G324100, Seita.2G330300, Seita.2G330600, Seita.2G331100, Seita.2G333300, Seita.2G335200, Seita.2G338600, Seita.2G346200, Seita.2G349200, Seita.2G349700, Seita.2G356600, Seita.2G357800, Seita.2G358100, Seita.2G358300, Seita.2G359000,
Seita.2G360200, Seita.2G360800, Seita.2G362000, Seita.2G365800, Seita.2G366600, Seita.2G368400, Seita.2G371900, Seita.2G374400, Seita.2G377300, Seita.2G379800, Seita.2G382200, Seita.2G383400, Seita.2G384100, Seita.2G384400, Seita.2G391800, Seita.2G391900, Seita.2G392400, Seita.2G393400, Seita.2G393800, Seita.2G394700, Seita.2G399700, Seita.2G403300, Seita.2G409600, Seita.2G409700, Seita.2G409800,
Seita.2G410600, Seita.2G415400, Seita.2G416400, Seita.2G417100, Seita.2G417300, Seita.2G417400, Seita.2G421500, Seita.2G421600, Seita.2G425800, Seita.2G428100, Seita.2G430200, Seita.2G432800, Seita.2G433300, Seita.2G433700, Seita.2G434300, Seita.2G434600, Seita.2G435900, Seita.2G437700, Seita.2G438500, Seita.2G439400, Seita.2G440200, Seita.2G442500, Seita.2G442900, Seita.3G001500, Seita.3G002300,
Seita.3G002700, Seita.3G007600, Seita.3G008300, Seita.3G017000, Seita.3G018100, Seita.3G019200, Seita.3G021100, Seita.3G023400, Seita.3G023500, Seita.3G024800, Seita.3G035700, Seita.3G048800, Seita.3G050000, Seita.3G051600, Seita.3G053300, Seita.3G061100, Seita.3G061900, Seita.3G062200, Seita.3G069100, Seita.3G069900, Seita.3G071100, Seita.3G071700, Seita.3G071800, Seita.3G084000, Seita.3G087100,
Seita.3G089600, Seita.3G092500, Seita.3G094500, Seita.3G100900, Seita.3G101200, Seita.3G101800, Seita.3G102200, Seita.3G106200, Seita.3G116000, Seita.3G119100, Seita.3G119300, Seita.3G119900, Seita.3G121400, Seita.3G123100, Seita.3G123900, Seita.3G124800, Seita.3G126000, Seita.3G134000, Seita.3G138200, Seita.3G138800, Seita.3G139000, Seita.3G141000, Seita.3G143000, Seita.3G146300, Seita.3G148400,
Seita.3G152500, Seita.3G152800, Seita.3G157500, Seita.3G162300, Seita.3G166700, Seita.3G166800, Seita.3G167400, Seita.3G169400, Seita.3G170700, Seita.3G171300, Seita.3G172500, Seita.3G175400, Seita.3G176600, Seita.3G179400, Seita.3G191700, Seita.3G193800, Seita.3G195300, Seita.3G196100, Seita.3G196200, Seita.3G203600, Seita.3G205800, Seita.3G206000, Seita.3G206300, Seita.3G207900, Seita.3G213200,
Seita.3G213500, Seita.3G216600, Seita.3G227000, Seita.3G227100, Seita.3G227300, Seita.3G229100, Seita.3G234000, Seita.3G238400, Seita.3G238800, Seita.3G241900, Seita.3G242900, Seita.3G245000, Seita.3G248100, Seita.3G253100, Seita.3G253200, Seita.3G253300, Seita.3G254100, Seita.3G256500, Seita.3G257600, Seita.3G258100, Seita.3G259800, Seita.3G259900, Seita.3G261400, Seita.3G264400, Seita.3G265700,
Seita.3G267100, Seita.3G267600, Seita.3G268800, Seita.3G273800, Seita.3G278400, Seita.3G278800, Seita.3G280600, Seita.3G281200, Seita.3G284700, Seita.3G284800, Seita.3G286700, Seita.3G286900, Seita.3G291800, Seita.3G292000, Seita.3G293000, Seita.3G304100, Seita.3G304800, Seita.3G308100, Seita.3G310100, Seita.3G310300, Seita.3G312600, Seita.3G316200, Seita.3G319800, Seita.3G329100, Seita.3G330000,
Seita.3G331600, Seita.3G331800, Seita.3G332300, Seita.3G333300, Seita.3G339300, Seita.3G340500, Seita.3G344900, Seita.3G353400, Seita.3G356300, Seita.3G357400, Seita.3G361200, Seita.3G365800, Seita.3G367100, Seita.3G371500, Seita.3G374500, Seita.3G378100, Seita.3G379900, Seita.3G381100, Seita.3G384400, Seita.3G384500, Seita.3G385100, Seita.3G385500, Seita.3G385800, Seita.3G385900, Seita.3G386100,
Seita.3G388800, Seita.3G393600, Seita.3G395300, Seita.3G396400, Seita.3G400500, Seita.3G402000, Seita.3G404000, Seita.3G408600, Seita.4G004200, Seita.4G011300, Seita.4G011800, Seita.4G012800, Seita.4G014200, Seita.4G014900, Seita.4G016600, Seita.4G016700, Seita.4G017400, Seita.4G017700, Seita.4G022300, Seita.4G025700, Seita.4G029100, Seita.4G031100, Seita.4G032700, Seita.4G033700, Seita.4G034200,
Seita.4G034500, Seita.4G034700, Seita.4G037400, Seita.4G039400, Seita.4G040100, Seita.4G043600, Seita.4G046100, Seita.4G047300, Seita.4G047700, Seita.4G048200, Seita.4G049600, Seita.4G049900, Seita.4G050500, Seita.4G055900, Seita.4G057400, Seita.4G059600, Seita.4G061400, Seita.4G062700, Seita.4G071500, Seita.4G074500, Seita.4G074600, Seita.4G078900, Seita.4G080600, Seita.4G084900, Seita.4G085200,
Seita.4G085300, Seita.4G089000, Seita.4G094800, Seita.4G094900, Seita.4G101600, Seita.4G102300, Seita.4G102800, Seita.4G107400, Seita.4G107800, Seita.4G108700, Seita.4G115000, Seita.4G115200, Seita.4G117600, Seita.4G117800, Seita.4G117900, Seita.4G118200, Seita.4G120800, Seita.4G121600, Seita.4G124200, Seita.4G124800, Seita.4G126100, Seita.4G129400, Seita.4G129900, Seita.4G131600, Seita.4G131900,
Seita.4G132700, Seita.4G136200, Seita.4G136500, Seita.4G142600, Seita.4G144700, Seita.4G147800, Seita.4G148000, Seita.4G151200, Seita.4G151400, Seita.4G154900, Seita.4G156400, Seita.4G162600, Seita.4G168800, Seita.4G170900, Seita.4G173400, Seita.4G177300, Seita.4G177700, Seita.4G179500, Seita.4G181800, Seita.4G182100, Seita.4G182600, Seita.4G183500, Seita.4G185600, Seita.4G187300, Seita.4G187400,
Seita.4G187900, Seita.4G191000, Seita.4G195200, Seita.4G200000, Seita.4G203700, Seita.4G204500, Seita.4G206800, Seita.4G207300, Seita.4G208500, Seita.4G209700, Seita.4G211800, Seita.4G214800, Seita.4G216800, Seita.4G218000, Seita.4G218700, Seita.4G219700, Seita.4G221900, Seita.4G222300, Seita.4G222900, Seita.4G223600, Seita.4G224000, Seita.4G225800, Seita.4G226000, Seita.4G227200, Seita.4G228400,
Seita.4G229400, Seita.4G235200, Seita.4G241700, Seita.4G248000, Seita.4G250700, Seita.4G252300, Seita.4G260600, Seita.4G261300, Seita.4G264500, Seita.4G268900, Seita.4G269500, Seita.4G269600, Seita.4G271000, Seita.4G272600, Seita.4G272700, Seita.4G272800, Seita.4G273000, Seita.4G273700, Seita.4G275000, Seita.4G279500, Seita.4G283700, Seita.4G285400, Seita.4G288300, Seita.4G288700, Seita.4G289200,
Seita.5G002500, Seita.5G005100, Seita.5G006900, Seita.5G008300, Seita.5G010500, Seita.5G012500, Seita.5G013700, Seita.5G014100, Seita.5G018000, Seita.5G021200, Seita.5G023600, Seita.5G023700, Seita.5G024200, Seita.5G025500, Seita.5G030400, Seita.5G033800, Seita.5G039400, Seita.5G045500, Seita.5G046600, Seita.5G052900, Seita.5G056900, Seita.5G059000, Seita.5G060800, Seita.5G061100, Seita.5G062600,
Seita.5G065900, Seita.5G068000, Seita.5G069200, Seita.5G073100, Seita.5G075700, Seita.5G079000, Seita.5G079700, Seita.5G082000, Seita.5G083700, Seita.5G084500, Seita.5G088200, Seita.5G089500, Seita.5G089600, Seita.5G089900, Seita.5G090000, Seita.5G090200, Seita.5G090300, Seita.5G091800, Seita.5G093100, Seita.5G097200, Seita.5G097300, Seita.5G097800, Seita.5G100700, Seita.5G102300, Seita.5G102800,
Seita.5G104200, Seita.5G111700, Seita.5G115700, Seita.5G116900, Seita.5G117800, Seita.5G122400, Seita.5G122500, Seita.5G122800, Seita.5G123900, Seita.5G124400, Seita.5G127800, Seita.5G128900, Seita.5G133200, Seita.5G136000, Seita.5G137800, Seita.5G144000, Seita.5G144200, Seita.5G146600, Seita.5G155500, Seita.5G156600, Seita.5G159300, Seita.5G162600, Seita.5G163000, Seita.5G167300, Seita.5G167600,
Seita.5G171500, Seita.5G171600, Seita.5G171800, Seita.5G173500, Seita.5G173800, Seita.5G174400, Seita.5G174900, Seita.5G180900, Seita.5G182300, Seita.5G184500, Seita.5G187300, Seita.5G193000, Seita.5G195800, Seita.5G199400, Seita.5G199800, Seita.5G202100, Seita.5G202700, Seita.5G204200, Seita.5G207100, Seita.5G209400, Seita.5G209500, Seita.5G224100, Seita.5G225900, Seita.5G232200, Seita.5G232300,
Seita.5G240900, Seita.5G242900, Seita.5G244400, Seita.5G244700, Seita.5G248400, Seita.5G250000, Seita.5G252700, Seita.5G253300, Seita.5G256900, Seita.5G259300, Seita.5G263600, Seita.5G264900, Seita.5G266300, Seita.5G267800, Seita.5G268300, Seita.5G268400, Seita.5G271000, Seita.5G274800, Seita.5G276500, Seita.5G279400, Seita.5G279500, Seita.5G283100, Seita.5G283200, Seita.5G283500, Seita.5G284800,
Seita.5G285400, Seita.5G289600, Seita.5G291000, Seita.5G294300, Seita.5G294600, Seita.5G295900, Seita.5G296600, Seita.5G298700, Seita.5G299400, Seita.5G299700, Seita.5G302300, Seita.5G306400, Seita.5G307100, Seita.5G307600, Seita.5G309500, Seita.5G309800, Seita.5G316300, Seita.5G317000, Seita.5G321200, Seita.5G323800, Seita.5G325200, Seita.5G327000, Seita.5G331000, Seita.5G331600, Seita.5G334100,
Seita.5G334400, Seita.5G334700, Seita.5G340000, Seita.5G344500, Seita.5G350500, Seita.5G350800, Seita.5G351600, Seita.5G352400, Seita.5G352500, Seita.5G354200, Seita.5G356400, Seita.5G359900, Seita.5G361300, Seita.5G363300, Seita.5G363400, Seita.5G364500, Seita.5G364700, Seita.5G368300, Seita.5G370500, Seita.5G375500, Seita.5G376400, Seita.5G378000, Seita.5G379300, Seita.5G381900, Seita.5G384000,
Seita.5G384400, Seita.5G384500, Seita.5G386500, Seita.5G387800, Seita.5G395300, Seita.5G396800, Seita.5G396900, Seita.5G402300, Seita.5G403700, Seita.5G405300, Seita.5G405700, Seita.5G406300, Seita.5G406400, Seita.5G406500, Seita.5G409400, Seita.5G411200, Seita.5G412300, Seita.5G412400, Seita.5G413600, Seita.5G415400, Seita.5G419500, Seita.5G420500, Seita.5G422300, Seita.5G425900, Seita.5G434200,
Seita.5G434400, Seita.5G435800, Seita.5G438800, Seita.5G443800, Seita.5G443900, Seita.5G444600, Seita.5G449000, Seita.5G451300, Seita.5G459500, Seita.5G460900, Seita.5G462400, Seita.5G464400, Seita.5G469700, Seita.5G469800, Seita.5G470200, Seita.6G001200, Seita.6G004600, Seita.6G006300, Seita.6G006500, Seita.6G007500, Seita.6G010400, Seita.6G013700, Seita.6G016800, Seita.6G019100, Seita.6G019600,
Seita.6G019800, Seita.6G020200, Seita.6G020300, Seita.6G020400, Seita.6G023700, Seita.6G024000, Seita.6G024200, Seita.6G024500, Seita.6G025100, Seita.6G030400, Seita.6G030700, Seita.6G031400, Seita.6G032600, Seita.6G032800, Seita.6G033200, Seita.6G034000, Seita.6G034200, Seita.6G034300, Seita.6G039500, Seita.6G044600, Seita.6G045800, Seita.6G046000, Seita.6G050000, Seita.6G052900, Seita.6G066200,
Seita.6G066700, Seita.6G076500, Seita.6G077900, Seita.6G080800, Seita.6G081200, Seita.6G088600, Seita.6G091800, Seita.6G095800, Seita.6G099500, Seita.6G104500, Seita.6G109300, Seita.6G109400, Seita.6G112000, Seita.6G112300, Seita.6G116200, Seita.6G118900, Seita.6G119600, Seita.6G120700, Seita.6G130900, Seita.6G133200, Seita.6G133600, Seita.6G134300, Seita.6G137000, Seita.6G137300, Seita.6G137500,
Seita.6G141900, Seita.6G142700, Seita.6G145300, Seita.6G146300, Seita.6G146900, Seita.6G150300, Seita.6G150600, Seita.6G151900, Seita.6G156100, Seita.6G158500, Seita.6G160300, Seita.6G165800, Seita.6G169500, Seita.6G169800, Seita.6G170200, Seita.6G173900, Seita.6G174500, Seita.6G178000, Seita.6G178800, Seita.6G180300, Seita.6G180500, Seita.6G184600, Seita.6G186100, Seita.6G189300, Seita.6G190500,
Seita.6G190700, Seita.6G191300, Seita.6G195200, Seita.6G195500, Seita.6G195800, Seita.6G198700, Seita.6G200600, Seita.6G201000, Seita.6G201100, Seita.6G202900, Seita.6G203000, Seita.6G213400, Seita.6G213800, Seita.6G219200, Seita.6G221400, Seita.6G222700, Seita.6G227600, Seita.6G231000, Seita.6G232600, Seita.6G233500, Seita.6G235300, Seita.6G236400, Seita.6G236700, Seita.6G237100, Seita.6G237200,
Seita.6G238300, Seita.6G238700, Seita.6G239400, Seita.6G240500, Seita.6G242300, Seita.6G244600, Seita.6G254900, Seita.6G255000, Seita.6G256000, Seita.7G001600, Seita.7G003100, Seita.7G008500, Seita.7G009400, Seita.7G010600, Seita.7G019100, Seita.7G019900, Seita.7G021400, Seita.7G025400, Seita.7G027500, Seita.7G028900, Seita.7G030200, Seita.7G031600, Seita.7G035500, Seita.7G035900, Seita.7G038300,
Seita.7G039200, Seita.7G043400, Seita.7G049100, Seita.7G056500, Seita.7G057800, Seita.7G058700, Seita.7G067400, Seita.7G072300, Seita.7G073500, Seita.7G073600, Seita.7G080200, Seita.7G085100, Seita.7G086300, Seita.7G090900, Seita.7G091100, Seita.7G100000, Seita.7G103200, Seita.7G105200, Seita.7G107600, Seita.7G108200, Seita.7G109400, Seita.7G110900, Seita.7G112600, Seita.7G117200, Seita.7G120200,
Seita.7G121300, Seita.7G123300, Seita.7G126300, Seita.7G126400, Seita.7G136800, Seita.7G137200, Seita.7G138300, Seita.7G138500, Seita.7G141600, Seita.7G143100, Seita.7G148200, Seita.7G148500, Seita.7G151800, Seita.7G156900, Seita.7G161700, Seita.7G162700, Seita.7G164800, Seita.7G164900, Seita.7G166900, Seita.7G167800, Seita.7G169500, Seita.7G175000, Seita.7G176500, Seita.7G177800, Seita.7G183300,
Seita.7G183500, Seita.7G183900, Seita.7G184900, Seita.7G185100, Seita.7G185800, Seita.7G186100, Seita.7G187100, Seita.7G187500, Seita.7G187900, Seita.7G189200, Seita.7G195500, Seita.7G200700, Seita.7G203500, Seita.7G203600, Seita.7G207000, Seita.7G211800, Seita.7G211900, Seita.7G212900, Seita.7G217800, Seita.7G220100, Seita.7G221900, Seita.7G222100, Seita.7G223000, Seita.7G226300, Seita.7G228200,
Seita.7G228600, Seita.7G232900, Seita.7G236300, Seita.7G238800, Seita.7G239300, Seita.7G242400, Seita.7G244400, Seita.7G245400, Seita.7G245800, Seita.7G247000, Seita.7G247300, Seita.7G249100, Seita.7G251000, Seita.7G258300, Seita.7G260800, Seita.7G265700, Seita.7G275100, Seita.7G280200, Seita.7G282900, Seita.7G288000, Seita.7G289900, Seita.7G290100, Seita.7G293800, Seita.7G297000, Seita.7G300000,
Seita.7G302000, Seita.7G303200, Seita.7G303900, Seita.7G304600, Seita.7G306900, Seita.7G309600, Seita.7G309700, Seita.7G310800, Seita.7G312800, Seita.7G313700, Seita.7G317900, Seita.7G318300, Seita.7G318500, Seita.7G326500, Seita.7G326800, Seita.7G329700, Seita.7G332500, Seita.7G333100, Seita.8G002400, Seita.8G003800, Seita.8G004100, Seita.8G004600, Seita.8G004700, Seita.8G005300, Seita.8G016500,
Seita.8G021300, Seita.8G024500, Seita.8G025100, Seita.8G026100, Seita.8G026800, Seita.8G027200, Seita.8G029000, Seita.8G032700, Seita.8G034300, Seita.8G035700, Seita.8G036400, Seita.8G038400, Seita.8G038900, Seita.8G042400, Seita.8G053900, Seita.8G056900, Seita.8G057100, Seita.8G057200, Seita.8G057700, Seita.8G058000, Seita.8G063100, Seita.8G073500, Seita.8G074500, Seita.8G079500, Seita.8G080400,
Seita.8G083200, Seita.8G083300, Seita.8G083400, Seita.8G084700, Seita.8G089100, Seita.8G091600, Seita.8G095000, Seita.8G095600, Seita.8G099000, Seita.8G101400, Seita.8G103200, Seita.8G108200, Seita.8G108300, Seita.8G108700, Seita.8G113500, Seita.8G116500, Seita.8G121000, Seita.8G123900, Seita.8G124700, Seita.8G125700, Seita.8G126200, Seita.8G126600, Seita.8G130700, Seita.8G134100, Seita.8G135500,
Seita.8G138600, Seita.8G140700, Seita.8G143400, Seita.8G144600, Seita.8G144800, Seita.8G152900, Seita.8G155900, Seita.8G158900, Seita.8G159200, Seita.8G161500, Seita.8G163100, Seita.8G163500, Seita.8G163700, Seita.8G164400, Seita.8G164600, Seita.8G164700, Seita.8G169000, Seita.8G169800, Seita.8G170700, Seita.8G179200, Seita.8G181200, Seita.8G181500, Seita.8G182200, Seita.8G183600, Seita.8G188200,
Seita.8G190000, Seita.8G194300, Seita.8G196300, Seita.8G197300, Seita.8G198800, Seita.8G199100, Seita.8G200600, Seita.8G202200, Seita.8G204400, Seita.8G206100, Seita.8G206400, Seita.8G206500, Seita.8G213100, Seita.8G214300, Seita.8G220600, Seita.8G222400, Seita.8G223600, Seita.8G239500, Seita.8G242200, Seita.8G246600, Seita.8G246900, Seita.8G250600, Seita.8G251600, Seita.9G002200, Seita.9G005400,
Seita.9G008500, Seita.9G011300, Seita.9G011800, Seita.9G013300, Seita.9G017300, Seita.9G022300, Seita.9G023700, Seita.9G031400, Seita.9G031900, Seita.9G034000, Seita.9G034200, Seita.9G035000, Seita.9G035100, Seita.9G036100, Seita.9G036700, Seita.9G038200, Seita.9G040100, Seita.9G045500, Seita.9G046600, Seita.9G048600, Seita.9G048800, Seita.9G052900, Seita.9G053100, Seita.9G053200, Seita.9G056900,
Seita.9G070900, Seita.9G071800, Seita.9G075800, Seita.9G084800, Seita.9G088900, Seita.9G093000, Seita.9G093200, Seita.9G102100, Seita.9G105000, Seita.9G108600, Seita.9G109100, Seita.9G115200, Seita.9G118300, Seita.9G121800, Seita.9G123200, Seita.9G125300, Seita.9G125700, Seita.9G126600, Seita.9G128000, Seita.9G128200, Seita.9G129200, Seita.9G130000, Seita.9G130500, Seita.9G130600, Seita.9G137300,
Seita.9G138000, Seita.9G140300, Seita.9G141000, Seita.9G141800, Seita.9G150200, Seita.9G153700, Seita.9G157700, Seita.9G159600, Seita.9G160300, Seita.9G160400, Seita.9G160700, Seita.9G161200, Seita.9G164600, Seita.9G166100, Seita.9G188000, Seita.9G189100, Seita.9G191600, Seita.9G192700, Seita.9G193600, Seita.9G194200, Seita.9G196400, Seita.9G196600, Seita.9G200200, Seita.9G203000, Seita.9G204000,
Seita.9G204600, Seita.9G206700, Seita.9G208400, Seita.9G209300, Seita.9G220700, Seita.9G222400, Seita.9G224900, Seita.9G226700, Seita.9G235900, Seita.9G239300, Seita.9G240300, Seita.9G240400, Seita.9G242000, Seita.9G242600, Seita.9G245500, Seita.9G248100, Seita.9G249100, Seita.9G259800, Seita.9G261000, Seita.9G261400, Seita.9G262200, Seita.9G264300, Seita.9G265400, Seita.9G267800, Seita.9G274300,
Seita.9G276200, Seita.9G277800, Seita.9G289100, Seita.9G292000, Seita.9G292200, Seita.9G295400, Seita.9G300300, Seita.9G303500, Seita.9G303700, Seita.9G307100, Seita.9G308100, Seita.9G308200, Seita.9G310200, Seita.9G310400, Seita.9G311700, Seita.9G313300, Seita.9G313700, Seita.9G319500, Seita.9G320000, Seita.9G321200, Seita.9G321500, Seita.9G322500, Seita.9G324900, Seita.9G326400, Seita.9G326800,
Seita.9G331500, Seita.9G331600, Seita.9G333600, Seita.9G335600, Seita.9G341600, Seita.9G342400, Seita.9G345400, Seita.9G348200, Seita.9G356700, Seita.9G357700, Seita.9G357800, Seita.9G359400, Seita.9G361600, Seita.9G363800, Seita.9G366800, Seita.9G371500, Seita.9G372500, Seita.9G373900, Seita.9G381000, Seita.9G383100, Seita.9G385100, Seita.9G386200, Seita.9G388100, Seita.9G389600, Seita.9G390900,
Seita.9G391900, Seita.9G393500, Seita.9G393600, Seita.9G393800, Seita.9G396200, Seita.9G398900, Seita.9G400000, Seita.9G402700, Seita.9G402900, Seita.9G407700, Seita.9G408800, Seita.9G408900, Seita.9G412300, Seita.9G415800, Seita.9G416100, Seita.9G425700, Seita.9G426700, Seita.9G430300, Seita.9G430600, Seita.9G432200, Seita.9G434700, Seita.9G436000, Seita.9G438800, Seita.9G439000, Seita.9G444400,
Seita.9G447200, Seita.9G450000, Seita.9G451500, Seita.9G452600, Seita.9G453900, Seita.9G454300, Seita.9G457100, Seita.9G458100, Seita.9G459900, Seita.9G460200, Seita.9G464600, Seita.9G465800, Seita.9G470100, Seita.9G471500, Seita.9G473300, Seita.9G480800, Seita.9G482700, Seita.9G483000, Seita.9G483300, Seita.9G483900, Seita.9G484900, Seita.9G487300, Seita.9G493100, Seita.9G495000, Seita.9G498200,
Seita.9G499200, Seita.9G501800, Seita.9G502600, Seita.9G503500, Seita.9G505200, Seita.9G507100, Seita.9G508300, Seita.9G509300, Seita.9G513900, Seita.9G517600, Seita.9G520700, Seita.9G522000, Seita.9G523300, Seita.9G524700, Seita.9G525200, Seita.9G525300, Seita.9G526000, Seita.9G527200, Seita.9G528000, Seita.9G529100, Seita.9G529300, Seita.9G530000, Seita.9G530100, Seita.9G532100, Seita.9G532300,
Seita.9G536000, Seita.9G540200, Seita.9G543700, Seita.9G545300, Seita.9G546300, Seita.9G550300, Seita.9G551900, Seita.9G552300, Seita.9G552900, Seita.9G555100, Seita.9G557500, Seita.9G566000, Seita.9G566400, Seita.9G567500, Seita.9G567600, Seita.9G568800, Seita.9G570900, Seita.9G571100, Seita.9G574100, Seita.9G580200, Seita.9G580600, Seita.J001900, Seita.J003600, Seita.J004200, Seita.J022400,
Seita.J024300, Seita.J025000, Seita.J028100
